Organism: Thauera terpenica 58Eu. Proteins placed by automatic annotation (unreviewed entries).

Member: lipid IVA 3-deoxy-D-manno-octulosonic acid transferase (EC 2.4.99.12). Genes: M622_11800 (T0B1F0)
  lipid IVA (E. coli) + CMP-3-deoxy-beta-D-manno-octulosonate = alpha-Kdo-(2->6)-lipid IVA (E. coli) + CMP + H(+) [RHEA:28066]

Pathway: LPS core biosynthesis (bacterial outer membrane biogenesis) in Thauera terpenica 58Eu.
